Organism: Streptomyces kasugaensis. Proteins placed by automatic annotation (unreviewed entries).

Sub-pathway: sirohydrochlorin from precorrin-2
Step 1 of 1: precorrin-2 dehydrogenase (EC 1.3.1.76). Genes: cobA (EYS09_36690, A0A4Q9HJG0)
  precorrin-2 + NAD(+) = sirohydrochlorin + NADH + 2 H(+) [RHEA:15613]

Pathway: siroheme biosynthesis (porphyrin-containing compound metabolism) in Streptomyces kasugaensis.
